L-isoleucine biosynthesis in Flexilinea flocculi

Class: Amino-acid biosynthesis. Proteins placed by automatic annotation (unreviewed entries).

Sub-pathway: 2-oxobutanoate from pyruvate
Step 1 of 3: (R)-citramalate synthase (EC 2.3.3.21). Genes: ATC1_131077 (A0A0S7BRT3)
  pyruvate + acetyl-CoA + H2O = (3R)-citramalate + CoA + H(+) [RHEA:19045]

Sub-pathway: L-isoleucine from 2-oxobutanoate
Step 1 of 4: acetolactate synthase (EC 2.2.1.6). Genes: ATC1_131082 (A0A0S7BLB6), ATC1_131083 (A0A0S7BLC0)
  2 pyruvate + H(+) = (2S)-2-acetolactate + CO2 [RHEA:25249]
Step 3 of 4: dihydroxy-acid dehydratase (EC 4.2.1.9). Genes: ilvD (ATC1_131084, A0A0S7BTB8)
  (2R,3R)-2,3-dihydroxy-3-methylpentanoate = (S)-3-methyl-2-oxopentanoate + H2O [RHEA:27694]
  (2R)-2,3-dihydroxy-3-methylbutanoate = 3-methyl-2-oxobutanoate + H2O [RHEA:24809]
Step 4 of 4: branched-chain-amino-acid transaminase (EC 2.6.1.42). Genes: ATC1_131681 (A0A0S7BMK7)
  L-leucine + 2-oxoglutarate = 4-methyl-2-oxopentanoate + L-glutamate [RHEA:18321]
  L-isoleucine + 2-oxoglutarate = (S)-3-methyl-2-oxopentanoate + L-glutamate [RHEA:24801]
  L-valine + 2-oxoglutarate = 3-methyl-2-oxobutanoate + L-glutamate [RHEA:24813]

Not placed at a step:
Other members. Genes: ATC1_131081 (A0A0S7BRQ7)
